Menaquinone biosynthesis in Helicobacter pylori 26695

Genome GCF_000307795.1 (Campylobacterota); 5 of 12 orthologous groups present.

- MenH, 2-succinyl-6-hydroxy-2,4-cyclohexadiene-1-carboxylate synthase (COG0596; EC 4.2.99.20): C694_RS03755 (WP_001129409.1, 241 aa)
- FadM, 1,4-dihydroxy-2-naphthoyl-CoA hydrolase (COG0824; EC 3.1.2.28): C694_RS02570 (WP_001203797.1, 133 aa)
- MqnA, Chorismate dehydratase (COG1427; EC 4.2.1.151): C694_RS03960 (WP_001210707.1, 227 aa)
- MtnN, Futalosine hydrolase (COG0775; EC 3.2.2.26): C694_RS00470 (WP_000250146.1, 231 aa), C694_RS07875 (WP_000923009.1, 180 aa)
- MqnD, 1,4-dihydroxy-6-naphtoate synthase (COG2107; EC 4.1.-.-): C694_RS00790 (WP_000626212.1, 287 aa)
Not found in this genome: MenF (COG1169), MenD (COG1165), MenC (COG1441), MenE/FadK (COG0318), MenB (COG0447), MenA (COG1575), Add (COG1816)
